Organism: Arcobacter arenosus. Proteins placed by automatic annotation (unreviewed entries).

Sub-pathway: L-seryl-tRNA(Sec) from L-serine and tRNA(Sec)
Step 1 of 1: serine--tRNA ligase (EC 6.1.1.11). Genes: serS (FDK22_03770, A0A5R8Y5Q0)
  tRNA(Sec) + L-serine + ATP = L-seryl-tRNA(Sec) + AMP + diphosphate + H(+) [RHEA:42580]
  tRNA(Ser) + L-serine + ATP = L-seryl-tRNA(Ser) + AMP + diphosphate + H(+) [RHEA:12292]

Sub-pathway: selenocysteinyl-tRNA(Sec) from L-seryl-tRNA(Sec) (bacterial route)
Step 1 of 1: L-seryl-tRNA(Sec) selenium transferase (EC 2.9.1.1). Genes: selA (FDK22_14915, A0A5R8XXJ7)
  L-seryl-tRNA(Sec) + selenophosphate + H(+) = L-selenocysteinyl-tRNA(Sec) + phosphate [RHEA:22728]

Pathway: selenocysteinyl-tRNA(Sec) biosynthesis (aminoacyl-trna biosynthesis) in Arcobacter arenosus.
